Serine biosynthesis in Defluviicoccus vanus Ben 114

Genome GCF_014672695.1 (Alphaproteobacteria); 4 of 4 orthologous groups present.

- SerA, Phosphoglycerate dehydrogenase (COG0111; EC 1.1.1.95): HQ394_RS06335 (WP_190262567.1, 411 aa), HQ394_RS12245 (WP_190260494.1, 525 aa)
  (2R)-3-phosphoglycerate + NAD(+) = 3-phosphooxypyruvate + NADH + H(+)
- SerC, Phosphoserine aminotransferase (COG1932; EC 2.6.1.52): HQ394_RS12240 (WP_190260493.1, 382 aa)
  (1) O-phospho-L-serine + 2-oxoglutarate = 3-phosphooxypyruvate + L-glutamate. (2) 4-(phosphooxy)-L-threonine + 2-oxoglutarate = (R)-3-hydroxy-2-oxo-4-phosphooxybutanoate + L-glutamate
- SerB, Phosphoserine phosphatase (COG0560; EC 3.1.3.3): HQ394_RS00010 (WP_223291737.1, 311 aa)
  (1) O-phospho-L-serine + H2O = L-serine + phosphate. (2) O-phospho-D-serine + H2O = D-serine + phosphate
- GlyA, Glycine/serine hydroxymethyltransferase (COG0112; EC 2.1.2.1): HQ394_RS00315 (WP_223291989.1, 421 aa)
  (6R)-5,10-methylene-5,6,7,8-tetrahydrofolate + glycine + H2O = (6S)-5,6,7,8-tetrahydrofolate + L-serine
